EMBL GEMs Geodermatophilus saharensis DSM 45423: Purine metabolism
Organism: Geodermatophilus saharensis DSM 45423
3 reactions and 2 genes.
The model file names no subsystems; reactions are grouped by the subsystem or pathway that their identifiers have in BiGG, VMH, KEGG or MetaCyc, so a group may be only a fragment of its pathway.

1. AICART2, EC 6.3.4.23
   5-Amino-1-(5-Phospho-D-ribosyl)imidazole-4-carboxamide + ATP + Formate -> ADP + 5-Formamido-1-(5-phospho-D-ribosyl)imidazole-4-carboxamide + Phosphate  (cytosol)

2. Gnnuc (GNNUC), EC 3.2.2.8
   Guanosine + H2O -> Guanine + D-Ribose  (cytosol)
   Genes: WP_089405394.1

3. Nucleoside diphosphate kinase  ATPIDP (NDPK9), EC 2.7.4.6
   ATP + IDP -> ADP + ITP  (cytosol)
   Genes: WP_089404985.1